superpathway of L-isoleucine biosynthesis I

Organism: Salvia miltiorrhiza Bunge
Source: RedsageCyc enzyme list, placed on PMN pathways by enzyme name (computationally predicted pathway/genome database)

Steps:
[L-aspartate biosynthesis]
1. oxaloacetate + L-glutamate <=> L-aspartate + 2-oxoglutarate (EC 2.6.1.1; ASPAMINOTRANS-RXN)
   enzyme: aspartate transaminase, encoded by SMIL_00004526, SMIL_00021454, SMIL_00011341, SMIL_00007833, SMIL_00011252, SMIL_00004100
[L-homoserine biosynthesis]
2. L-aspartate + ATP => L-aspartyl-4-phosphate + ADP (EC 2.7.2.4; ASPARTATEKIN-RXN)
   enzyme: aspartate kinase, encoded by SMIL_00021492, SMIL_00005543, SMIL_00025405, SMIL_00010069
3. L-aspartyl-4-phosphate + NADPH + H+ <=> L-aspartate 4-semialdehyde + phosphate + NADP+ (EC 1.2.1.11; ASPARTATE-SEMIALDEHYDE-DEHYDROGENASE-RXN)
   enzyme: aspartate-semialdehyde dehydrogenase, encoded by SMIL_00030253, SMIL_00028331
4. L-aspartate 4-semialdehyde + NAD(P)H + H+ => L-homoserine + NAD(P)+ (EC 1.1.1.3; HOMOSERDEHYDROG-RXN)
   enzyme: homoserine dehydrogenase, encoded by SMIL_00007898, SMIL_00021492, SMIL_00010069
[L-threonine biosynthesis]
5. L-homoserine + ATP => H+ + O-phospho-L-homoserine + ADP (EC 2.7.1.39; HOMOSERKIN-RXN)
   enzyme: homoserine kinase, encoded by SMIL_00011406
6. O-phospho-L-homoserine + H2O => phosphate + L-threonine (EC 4.2.3.1; THRESYN-RXN)
   enzyme: threonine synthase, encoded by SMIL_00002910, SMIL_00028369
[L-isoleucine biosynthesis I (from threonine)]
7. L-threonine => (Z)-2-aminobutenoate + H2O (RXN-15122)
   enzyme: threonine deaminase, encoded by SMIL_00012659, SMIL_00018509
8. (Z)-2-aminobutenoate => 2-iminobutanoate (RXN-15121; spontaneous)
9. 2-iminobutanoate + H2O => 2-oxobutanoate + ammonium (EC 3.5.99.10; RXN-15123; spontaneous)
   follows step 7
10. H+ + pyruvate + 2-oxobutanoate => (S)-2-aceto-2-hydroxybutanoate + CO2 (EC 2.2.1.6; ACETOOHBUTSYN-RXN)
   no enzyme is linked to this step in the database
   follows step 7
11. H+ + (S)-2-aceto-2-hydroxybutanoate + NADPH => (R)-2,3-dihydroxy-3-methylpentanoate + NADP+ (EC 1.1.1.86; ACETOOHBUTREDUCTOISOM-RXN)
   no enzyme is linked to this step in the database
12. (R)-2,3-dihydroxy-3-methylpentanoate => (3S)-3-methyl-2-oxopentanoate + H2O (EC 4.2.1.9; DIHYDROXYMETVALDEHYDRAT-RXN)
   no enzyme is linked to this step in the database
13. L-glutamate + (3S)-3-methyl-2-oxopentanoate => L-isoleucine + 2-oxoglutarate (EC 2.6.1.42; BRANCHED-CHAINAMINOTRANSFERILEU-RXN)
   no enzyme is linked to this step in the database

Genes (18): SMIL_00004526, SMIL_00021454, SMIL_00011341, SMIL_00007833, SMIL_00011252, SMIL_00004100, SMIL_00021492, SMIL_00005543, SMIL_00025405, SMIL_00010069, SMIL_00030253, SMIL_00028331, SMIL_00007898, SMIL_00011406, SMIL_00002910, SMIL_00028369, SMIL_00012659, SMIL_00018509

Identifier: PWY-3001
Pathway class: L-isoleucine Biosynthesis
Sub-pathways: L-isoleucine biosynthesis I (from threonine); L-threonine biosynthesis; L-homoserine biosynthesis; L-aspartate biosynthesis
Linked pathways: oxaloacetate -> TCA cycle I (prokaryotic)
Evidence in the reference record: computational

Summary (from the reference record of this pathway):
In AraCyc: This pathway has been computationally predicted to exist in Arabidopsis thaliana and has been filtered through a preliminary screen of human curation, during which it was assessed, based on various cues found in the literature (e.g.: chemical compounds found in Arabidopsis; mention of pathway/reactions), that the pathway might be relevant in Arabidopsis. Nevertheless, its existence in Arabidopsis requires to be experimentally ascertained. Further curation will ensue to confirm the first pass of validation.
